Chorismate biosynthesis in Pneumocystis murina B123

Class: Metabolic intermediate biosynthesis. Proteins placed by automatic annotation (unreviewed entries).

Sub-pathway: chorismate from D-erythrose 4-phosphate and phosphoenolpyruvate
Step 1 of 7: 3-deoxy-7-phosphoheptulonate synthase (EC 2.5.1.54). Genes: PNEG_03111 (M7P443)
  D-erythrose 4-phosphate + phosphoenolpyruvate + H2O = 7-phospho-2-dehydro-3-deoxy-D-arabino-heptonate + phosphate [RHEA:14717]
Step 6 of 7: 3-phosphoshikimate 1-carboxyvinyltransferase (EC 2.5.1.19); 3-dehydroquinate synthase (EC 4.2.3.4); 3-dehydroquinate dehydratase (EC 4.2.1.10); shikimate dehydrogenase (NADP(+)) (EC 1.1.1.25); shikimate kinase (EC 2.7.1.71). Genes: PNEG_02355 (M7P6B9)
  3-phosphoshikimate + phosphoenolpyruvate = 5-O-(1-carboxyvinyl)-3-phosphoshikimate + phosphate [RHEA:21256]
  7-phospho-2-dehydro-3-deoxy-D-arabino-heptonate = 3-dehydroquinate + phosphate [RHEA:21968]
  3-dehydroquinate = 3-dehydroshikimate + H2O [RHEA:21096]
  shikimate + NADP(+) = 3-dehydroshikimate + NADPH + H(+) [RHEA:17737]
  shikimate + ATP = 3-phosphoshikimate + ADP + H(+) [RHEA:13121]
Step 7 of 7: chorismate synthase (EC 4.2.3.5). Genes: PNEG_01430 (M7NSQ8)
  5-O-(1-carboxyvinyl)-3-phosphoshikimate = chorismate + phosphate [RHEA:21020]
